Paenarthrobacter nicotinovorans FJ15
====================================

Carbohydrate-active enzymes of this genome, by CAZy family (locus or protein name [GenBank protein]).
Taxonomy ID: 29320
Lineage: cellular organisms; Bacteria; Bacillati; Actinomycetota; Actinomycetes; Micrococcales; Micrococcaceae; Paenarthrobacter
Glycoside Hydrolases (GH) in 73 proteins; GlycosylTransferases (GT) in 46 proteins; Polysaccharide Lyases (PL) in 3 proteins; Carbohydrate Esterases (CE) in 5 proteins; Carbohydrate-Binding Modules (CBM) in 13 proteins

GH1 (1): ACQ25B_14815 [XUM06234.1]
GH2 (2): ACQ25B_00415 [XUM09414.1]; ACQ25B_15230 [XUM06310.1]
GH3 (7): ACQ25B_03000 [XUM07908.1]; ACQ25B_20130 [XUM07247.1]; ACQ25B_20855 [XUM09573.1]; ACQ25B_20800 [XUM09563.1]; ACQ25B_19995 [XUM07221.1]; ACQ25B_13795 [XUM06037.1]; ACQ25B_05545 [XUM08385.1]
GH4 (1): ACQ25B_14490 [XUM06172.1]
GH13 (8): ACQ25B_15115 [XUM06290.1]; ACQ25B_04175 (TreS) [XUM08124.1]; ACQ25B_04235 [XUM08133.1]; ACQ25B_01115 [XUM09274.1]; ACQ25B_04215 [XUM08129.1]; ACQ25B_20095 (TreS) [XUM07240.1]; ACQ25B_04170 [XUM09296.1]; ACQ25B_14525 (TreY) [XUM06179.1]
GH15 (2): ACQ25B_19590 [XUM07142.1]; ACQ25B_18540 [XUM06946.1]
GH16+CBM13 (1): ACQ25B_03610 [XUM08023.1]
GH20 (1): ACQ25B_04300 [XUM08146.1]
GH25 (1): ACQ25B_13340 [XUM05949.1]
GH26 (2): ACQ25B_03595 [XUM08020.1]; ACQ25B_15905 [XUM06438.1]
GH28 (2): ACQ25B_18990 [XUM07027.1]; ACQ25B_16070 (fragment) [XUM06469.1]
GH29 (3): ACQ25B_18885 [XUM07007.1]; ACQ25B_00315 [XUM07405.1]; ACQ25B_15420 [XUM06344.1]
GH31+CBM51 (1): ACQ25B_20535 [XUM07324.1]
GH32 (5): ACQ25B_15665 [XUM06393.1]; ACQ25B_06745 [XUM08610.1]; ACQ25B_04460 [XUM08176.1]; ACQ25B_03215 [XUM07947.1]; ACQ25B_04465 [XUM08177.1]
GH32+CBM38 (1): ACQ25B_03250 [XUM07954.1]
GH33 (2): ACQ25B_17620 [XUM06771.1]; ACQ25B_02945 [XUM07897.1]
GH35 (1): ACQ25B_14185 [XUM06114.1]
GH36 (1): ACQ25B_16660 [XUM06582.1]
GH38 (1): ACQ25B_04835 [XUM08251.1]
GH42 (2): ACQ25B_05485 [XUM08374.1]; ACQ25B_16385 [XUM06530.1]
GH51 (2): ACQ25B_01030 [XUM07532.1]; ACQ25B_03180 [XUM07941.1]
GH65 (1): ACQ25B_01640 [XUM07651.1]
GH68 (1): ACQ25B_06750 [XUM08611.1]
GH76 (1): ACQ25B_03485 [XUM08000.1]
GH78 (1): ACQ25B_20805 [XUM09564.1]
GH91 (2): ACQ25B_03245 [XUM07953.1]; ACQ25B_03205 [XUM07945.1]
GH101+CBM51+CBM51 (1): ACQ25B_07040 [XUM08669.1]
GH154 (1): ACQ25B_15425 [XUM06345.1]
GH163 (1): ACQ25B_21255 [XUM09421.1]
GH171 (1): ACQ25B_20125 [XUM07246.1]
GH176 (3): ACQ25B_02365 [XUM07789.1]; ACQ25B_03195 [XUM07943.1]; ACQ25B_09460 [XUM09113.1]
GH184 (3): ACQ25B_20710 [XUM09546.1]; ACQ25B_14035 [XUM06084.1]; ACQ25B_22110 [XUM09737.1]
GHnc (5): ACQ25B_21730 [XUM09503.1]; ACQ25B_03715 (fragment) [XUM08042.1]; ACQ25B_00550 (OpgC) [XUM07449.1]; ACQ25B_21895 [XUM09532.1]; ACQ25B_06510 [XUM08565.1]
GT1 (1): ACQ25B_00840 [XUM07496.1]
GT2 (17): ACQ25B_13395 [XUM05960.1]; ACQ25B_13020 [XUM05890.1]; ACQ25B_02890 [XUM07887.1]; ACQ25B_00065 [XUM07357.1]; ACQ25B_03605 [XUM08022.1]; ACQ25B_15800 [XUM06420.1]; ACQ25B_20075 [XUM07237.1]; ACQ25B_17150 [XUM06678.1]; ACQ25B_16955 [XUM06639.1]; ACQ25B_03710 [XUM08041.1]; ACQ25B_17470 [XUM06741.1]; ACQ25B_04945 [XUM08272.1]; ACQ25B_01370 [XUM07598.1]; ACQ25B_14695 [XUM06211.1]; ACQ25B_16095 [XUM06474.1]; ACQ25B_10825 [XUM05484.1]; ACQ25B_13370 [XUM05955.1]
GT4 (11): ACQ25B_16090 [XUM06473.1]; ACQ25B_05775 [XUM08429.1]; ACQ25B_07260 [XUM08711.1]; ACQ25B_10575 (GlgA) [XUM05436.1]; ACQ25B_10665 [XUM05453.1]; ACQ25B_03670 [XUM08033.1]; ACQ25B_15795 [XUM06419.1]; ACQ25B_16080 [XUM06471.1]; ACQ25B_11190 [XUM05556.1]; ACQ25B_03190 [XUM07942.1]; ACQ25B_14500 (MshA) [XUM06174.1]
GT20 (1): ACQ25B_04315 [XUM08149.1]
GT26 (1): ACQ25B_13025 [XUM05891.1]
GT26+GT2 (1): ACQ25B_10695 [XUM05459.1]
GT28 (1): ACQ25B_08590 (MurG) [XUM08954.1]
GT35 (1): ACQ25B_04165 (GlgP) [XUM09295.1]
GT39 (1): ACQ25B_06475 [XUM09312.1]
GT51 (2): ACQ25B_16990 [XUM06646.1]; ACQ25B_16695 [XUM06589.1]
GT87 (2): ACQ25B_15200 [XUM06304.1]; ACQ25B_15250 [XUM06314.1]
GT119 (2): ACQ25B_08585 (FtsW) [XUM08953.1]; ACQ25B_00145 [XUM07373.1]
GTnc (4): ACQ25B_06415 [XUM08549.1]; ACQ25B_10660 [XUM05452.1]; ACQ25B_10690 [XUM05458.1]; ACQ25B_17030 (fragment) [XUM06654.1]
PL8 (2): ACQ25B_16925 [XUM06633.1]; ACQ25B_15455 [XUM06351.1]
PL11 (1): ACQ25B_17085 [XUM06665.1]
CE7 (2): ACQ25B_21220 [XUM09645.1]; ACQ25B_16350 [XUM06523.1]
CE9 (1): ACQ25B_12935 [XUM05874.1]
CE14 (2): ACQ25B_06300 (McA) [XUM08527.1]; ACQ25B_13680 [XUM06016.1]
CBM48+GH13 (4): ACQ25B_04180 [XUM08125.1]; ACQ25B_14530 (GlgX) [XUM06180.1]; ACQ25B_04150 (GlgX) [XUM08121.1]; ACQ25B_14520 (TreZ) [XUM06178.1]
CBM50 (4): ACQ25B_07780 [XUM08806.1]; ACQ25B_15160 [XUM06296.1]; ACQ25B_13465 [XUM05974.1]; ACQ25B_16055 [XUM06466.1]
CBM50+CBM50+CBM50+GH23 (1): ACQ25B_08510 [XUM08938.1]